A KEGG organism pathway
Organism: Ottowia oryzae (Prokaryotes > Bacteria > Betaproteobacteria > Ottowia)
The steps and any description are KEGG's general ones. This genome's genes are matched to them by orthology.

Reaction sequence 1:
1. D-Fructose 6-phosphate + D-Glyceraldehyde 3-phosphate <=> D-Erythrose 4-phosphate + D-Xylulose 5-phosphate (R01067, EC 2.2.1.1). Catalysed by transketolase: tkt (C6570_03795).
2. D-Erythrose 4-phosphate + D-Fructose 6-phosphate <=> Sedoheptulose 7-phosphate + D-Glyceraldehyde 3-phosphate. Sedoheptulose 7-phosphate + D-Glyceraldehyde 3-phosphate <=> D-Erythrose 4-phosphate + D-Fructose 6-phosphate (R08575, EC 2.2.1.2). Catalysed by transaldolase: tal (C6570_07140).
3. Sedoheptulose 7-phosphate + D-Glyceraldehyde 3-phosphate <=> D-Ribose 5-phosphate + D-Xylulose 5-phosphate (R01641, EC 2.2.1.1). Catalysed by transketolase: tkt.
4. D-Xylulose 5-phosphate <=> D-Ribulose 5-phosphate. D-Ribulose 5-phosphate <=> D-Xylulose 5-phosphate (R01529, EC 5.1.3.1). Catalysed by ribulose-phosphate 3-epimerase: rpe (C6570_01710).
5. D-Ribulose 5-phosphate <=> D-Ribose 5-phosphate. D-Ribose 5-phosphate <=> D-Ribulose 5-phosphate (R01056, EC 5.3.1.6). Catalysed by ribose 5-phosphate isomerase A: C6570_12285.

Reaction sequence 2 (genes listed for only part of it):
1. beta-D-Glucose 6-phosphate => D-Glucono-1,5-lactone 6-phosphate. Reaction R02736 or R10907. No gene is listed for this step.
2. D-Glucono-1,5-lactone 6-phosphate => 6-Phospho-D-gluconate. Reaction R02035. No gene is listed for this step.
3. 6-Phospho-D-gluconate => D-Ribulose 5-phosphate. Reaction R01528 or R10221. No gene is listed for this step.
4. D-Ribulose 5-phosphate <=> D-Xylulose 5-phosphate. Reaction R01529 (rpe), as in step 4 of reaction sequence 1.
5. From the product of step 3: D-Ribulose 5-phosphate <=> D-Ribose 5-phosphate. Reaction R01056 (C6570_12285), as in step 5 of reaction sequence 1.
6. D-Ribose 5-phosphate + D-Xylulose 5-phosphate <=> Sedoheptulose 7-phosphate + D-Glyceraldehyde 3-phosphate. Reaction R01641 (tkt), as in step 3 of reaction sequence 1.
7. Sedoheptulose 7-phosphate + D-Glyceraldehyde 3-phosphate <=> D-Erythrose 4-phosphate + D-Fructose 6-phosphate. Reaction R08575 (tal), as in step 2 of reaction sequence 1.
8. D-Erythrose 4-phosphate + D-Xylulose 5-phosphate <=> D-Fructose 6-phosphate + D-Glyceraldehyde 3-phosphate. Reaction R01067 (tkt), as in step 1 of reaction sequence 1.
9. D-Fructose 6-phosphate <=> alpha-D-Glucose 6-phosphate. alpha-D-Glucose 6-phosphate <=> D-Fructose 6-phosphate (R13199, EC 5.3.1.9). Catalysed by glucose-6-phosphate isomerase: C6570_07145.
10. alpha-D-Glucose 6-phosphate <=> beta-D-Glucose 6-phosphate (R02739, EC 5.3.1.9). Catalysed by glucose-6-phosphate isomerase: C6570_07145.

Further reactions:
* D-Fructose 1,6-bisphosphate <=> D-Glyceraldehyde 3-phosphate. D-Fructose 1,6-bisphosphate <=> Glycerone phosphate + D-Glyceraldehyde 3-phosphate (R01068, EC 4.1.2.13). Catalysed by fructose-bisphosphate aldolase, class I: C6570_04590.
* D-Ribose 5-phosphate <=> 5-Phospho-alpha-D-ribose 1-diphosphate. ATP + D-Ribose 5-phosphate <=> AMP + 5-Phospho-alpha-D-ribose 1-diphosphate (R01049, EC 2.7.6.1). Catalysed by ribose-phosphate pyrophosphokinase: C6570_15075.
* D-Fructose 1,6-bisphosphate => D-Fructose 6-phosphate. D-Fructose 1,6-bisphosphate + H2O <=> D-Fructose 6-phosphate + Orthophosphate (R00762, EC 3.1.3.11). Catalysed by fructose-1,6-bisphosphatase I: C6570_09180.
* alpha-D-Glucose 6-phosphate <=> beta-D-Fructose 6-phosphate (R02740, EC 5.3.1.9). Catalysed by glucose-6-phosphate isomerase: C6570_07145.
* D-Gluconic acid <=> 2-Keto-D-gluconic acid. D-Gluconic acid + NADP+ <=> 2-Keto-D-gluconic acid + NADPH + H+ (R01739, EC 1.1.1.215). Catalysed by glyoxylate/hydroxypyruvate/2-ketogluconate reductase: C6570_15245.
* D-Gluconic acid => 2-Keto-D-gluconic acid. D-Gluconic acid + FAD <=> 2-Keto-D-gluconic acid + FADH2 (R01741, EC 1.1.99.3). Catalysed by gluconate 2-dehydrogenase alpha chain: C6570_11940; gluconate 2-dehydrogenase gamma chain: C6570_11935; gluconate 2-dehydrogenase (acceptor) , cytochrome c subunit: C6570_11945.
* D-Glycerate => 2-Phospho-D-glycerate. D-Glycerate + ATP <=> 2-Phospho-D-glycerate + ADP (R08572, EC 2.7.1.165). Catalysed by glycerate 2-kinase: C6570_08270.
* D-Glucono-1,5-lactone => D-Gluconic acid. D-Glucono-1,5-lactone + H2O <=> D-Gluconic acid (R01519, EC 3.1.1.17). Catalysed by gluconolactonase: C6570_04065.
* D-Ribose <=> D-Ribose 5-phosphate. ATP + D-Ribose <=> ADP + D-Ribose 5-phosphate (R01051, EC 2.7.1.15). Catalysed by ribokinase: C6570_08505.
* beta-D-Glucose <=> D-Glucono-1,5-lactone. beta-D-Glucose + NAD+ <=> D-Glucono-1,5-lactone + NADH + H+ (R01520, EC 1.1.1.47). Catalysed by glucose 1-dehydrogenase: C6570_15835.
* beta-D-Glucose <=> D-Glucono-1,5-lactone. beta-D-Glucose + NADP+ <=> D-Glucono-1,5-lactone + NADPH + H+ (R01521, EC 1.1.1.47). Catalysed by glucose 1-dehydrogenase: C6570_15835.
* Deoxyribose <=> 2-Deoxy-D-ribose 5-phosphate. 2-Deoxy-D-ribose 5-phosphate + ADP <=> Deoxyribose + ATP (R02750, EC 2.7.1.15). Catalysed by ribokinase: C6570_08505.

This pathway is Pentose phosphate pathway - Ottowia oryzae.
KEGG pathway otk00030
Class: Metabolism > Carbohydrate metabolism

Modules complete in this genome:
* PRPP biosynthesis, ribose-5P => PRPP (M00005)
* Pentose phosphate pathway, non-oxidative phase, fructose-6P => ribose-5P (M00007)
